Adenosylcobalamin biosynthesis in Raphidocelis subcapitata

Class: Cofactor biosynthesis. Proteins placed by automatic annotation (unreviewed entries).

Sub-pathway: adenosylcobalamin from cob(II)yrinate a,c-diamide
Step 7 of 7: adenosylcobinamide-GDP ribazoletransferase (EC 2.7.8.26). Genes: Rsub_01254 (A0A2V0NMZ4)
  alpha-ribazole 5'-phosphate + adenosylcob(III)inamide-GDP = adenosylcob(III)alamin 5'-phosphate + GMP + H(+) [RHEA:23560]
  alpha-ribazole + adenosylcob(III)inamide-GDP = adenosylcob(III)alamin + GMP + H(+) [RHEA:16049]
